Upf2
Organism: Rattus norvegicus (translated from human by orthology)
Identifier: A0A0U1RRS6

Regulation collected from pathway and interaction resources:
Smg1 acts on Upf2 [HINT, HPRD, InnateDB, IntAct, PhosphoPoint, REACH; PMID 16452507, 18256688, 19417104, 20371770, 11544179, 24271394]
Rnps1 (RNA-binding protein with serine-rich domain 1) activates Upf2 [HINT, Lit-BM-17, Wang; PMID 11546874, 16209946, 33961781, 15231747]
Binding partners, no direction known: A0A8I5ZZQ3 [HPRD, Lit-BM-17, SPIKE; PMID 15231747, 14527413]; A0A8I6A9D5 [HPRD, Lit-BM-17, SPIKE; PMID 15231747, 14527413]; A6IW03 [HPRD, SPIKE; PMID 15231747]; A6J9I7 [HPRD, SPIKE; PMID 15231747]; A6JH93 [HPRD, SPIKE; PMID 15231747]; Exosc8 [HPRD, SPIKE; PMID 15231747]; Mtrex [HPRD, SPIKE; PMID 15231747]; Rpl5 [HPRD, SPIKE; PMID 15231747]; Upf2 [HINT, HPRD, Lit-BM-17; PMID 11073994, 12723973, 15004547, 24271394, 35640974, 14527413, 15231747]; Upf3a [DIP, HINT, IntAct; PMID 19503078, 20479275, 11163187, 35640974]; Upf3b [DIP, HINT, HPRD, IntAct, Lit-BM-17, SPIKE; PMID 18066079, 19503078, 20479275, 22522823, 11163187, 12718880, 15004547, 16452507, 16601204, 26496610, 35640974, 15231747, 12417715, 14527413]